Pathway: Aminobenzoate degradation - Pseudomonas taetrolens
KEGG pathway ptae00627
Organism: Pseudomonas taetrolens (Prokaryotes > Bacteria > other Gammaproteobacteria > Pseudomonas)
Derived from the reference map by orthology, which does not show that the pathway is active here.
Class: Metabolism > Xenobiotics biodegradation and metabolism

[Reactions]
* Phenol => 4-Hydroxybenzoate. 4-Hydroxybenzoate <=> Phenol + CO2 (R01238, EC 4.1.1.61). Catalysed by flavin prenyltransferase: NCTC10697_00606.
* Nitrobenzene => Catechol. Nitrobenzene + Oxygen + NADH + H+ <=> Catechol + Nitrite + NAD+ (R07706, EC 1.14.12.23). Catalysed by naphthalene 1,2-dioxygenase ferredoxin component: nahAb (NCTC10697_01911).
* Crotonoyl-CoA => (S)-3-Hydroxybutanoyl-CoA. (S)-3-Hydroxybutanoyl-CoA <=> Crotonoyl-CoA + H2O (R03026, EC 4.2.1.17). Catalysed by enoyl-CoA hydratase: echA8_1 (NCTC10697_01871), echA8_3 (NCTC10697_02068).
* Benzamide => Benzoate. Benzamide + H2O <=> Benzoate + Ammonia (R05590, EC 3.5.1.4). Catalysed by amidase: nylA (NCTC10697_02061), mdlY (NCTC10697_02680).
